Pyridoxine 5'-phosphate biosynthesis in Mycobacterium fragae

Class: Cofactor biosynthesis. Proteins placed by automatic annotation (unreviewed entries).

Sub-pathway: pyridoxine 5'-phosphate from D-erythrose 4-phosphate
Step 3 of 5: phosphoserine transaminase (EC 2.6.1.52). Genes: serC (AWC06_08755, A0A1X1V3B9)
  4-(phosphooxy)-L-threonine + 2-oxoglutarate = (R)-3-hydroxy-2-oxo-4-phosphooxybutanoate + L-glutamate [RHEA:16573]
  O-phospho-L-serine + 2-oxoglutarate = 3-phosphooxypyruvate + L-glutamate [RHEA:14329]
